Organism: Oryza alta
Source: MapMan bin assignment (PLAZA 5.0)

Pyrophosphorylase (4):
GWHGAZTO001715, GWHGAZTO005957, GWHGAZTO023279, GWHGAZTO058259

Pyrophosphorylase activator (2):
GWHGAZTO001094, GWHGAZTO022715

Pyrophosphohydrolase (2):
GWHGAZTO032466, GWHGAZTO081519

MapMan bin: Carbohydrate metabolism > nucleotide sugar biosynthesis > GDP-D-mannose biosynthesis
Identifier: 3.13.1
Parent bin: Carbohydrate metabolism > nucleotide sugar biosynthesis
Child terms with annotated genes: Carbohydrate metabolism > nucleotide sugar biosynthesis > GDP-D-mannose biosynthesis > GDP-D-mannose pyrophosphorylase (VTC1) (4); Carbohydrate metabolism > nucleotide sugar biosynthesis > GDP-D-mannose biosynthesis > GDP-D-mannose pyrophosphorylase activator (KONJAC) (2); Carbohydrate metabolism > nucleotide sugar biosynthesis > GDP-D-mannose biosynthesis > GDP-D-mannose pyrophosphohydrolase (NUDT9) (2)
